Organism: Solanum tuberosum
Source: MapMan bin assignment (PLAZA 5.0)

Genes assigned to this bin (1):
- LOC102578969 (26.5 kDa heat shock protein, mitochondrial)

MapMan bin: Protein homeostasis > protein quality control > smallHsp holdase chaperone activities > class-M-II protein
Identifier: 19.1.8.9
Parent bin: Protein homeostasis > protein quality control > smallHsp holdase chaperone activities
